Pathway: Non-homologous end-joining - Delftia lacustris
KEGG pathway dla03450
Organism: Delftia lacustris (Prokaryotes > Bacteria > Betaproteobacteria > Delftia)
Derived from the reference map by orthology, which does not show that the pathway is active here.
Class: Genetic Information Processing > Replication and repair

Genes:
I6G47_02580: Ku protein [K10979]
I6G47_23285: Ku protein [K10979]
ligD (I6G47_02585): DNA ligase D [K01971; EC 6.5.1.1]
ligD (I6G47_23295): DNA ligase D [K01971; EC 6.5.1.1]
